One subsystem of 2607663.3 (emmamglass/ProbioticsAndWomensHealth), a genome-scale metabolic model of Yersinia canariae: 24 reactions and 39 genes.
The model file names no subsystems; reactions are grouped by the subsystem or pathway that their identifiers have in BiGG, VMH, KEGG or MetaCyc, so a group may be only a fragment of its pathway.
The model names genes by KEGG entries, such as bal:BACI_c46200. These are probably homologs, not this organism's own genes.

1. L-Alanine:NAD+ oxidoreductase (deaminating), EC 1.4.1.1
   H2O + NAD + L-Alanine <=> NADH + NH3 + Pyruvate + H+  (cytosol)
   Genes: bal:BACI_c46200

2. Alanine--Glyoxylate Aminotransferase, EC 2.6.1.44
   L-Alanine + Glyoxalate <=> Pyruvate + Glycine  (cytosol)
   Genes: ade:Adeh_2994

3. ALT, EC 2.6.1.2
   2-Oxoglutarate + L-Alanine <=> Pyruvate + L-Glutamate  (cytosol)
   Genes: yca:F0T03_07640 or lhk:LHK_02491

4. 2-oxoglutarate-glutamate aminotransferase, EC 2.6.1.1
   2-Oxoglutarate + L-Aspartate <=> L-Glutamate + Oxaloacetate  (cytosol)
   Genes: yca:F0T03_08625

5. GOGAT, EC 1.4.1.13
   NADP + 2 L-Glutamate <=> NADPH + 2-Oxoglutarate + L-Glutamine + H+  (cytosol)
   Genes: yca:F0T03_19295 or opo:DSM2777_06585 or yca:F0T03_19300

6. Glutamate Dehydrogenase 2, EC 1.4.1.3, 1.4.1.4
   H2O + NADP + L-Glutamate <=> NADPH + NH3 + 2-Oxoglutarate + H+  (cytosol)
   Genes: yca:F0T03_19295 or sacz:AOT14_29160 or opo:DSM2777_06585 or yca:F0T03_21085 or yca:F0T03_19300

7. 2-Oxoglutaramate amidohydrolase, EC 3.5.1.-, 3.5.1.111, 3.5.1.3
   2-Oxoglutaramate + H2O <=> NH3 + 2-Oxoglutarate  (cytosol)
   Genes: hgn:E6W36_08880 or yca:F0T03_16770

8. GLUN, EC 3.5.1.2, 3.5.1.38, 6.3.5.4
   H2O + L-Glutamine => NH3 + L-Glutamate  (cytosol)
   Genes: yca:F0T03_03705 or yef:FORC2_0702 or haxi:HAALTHF_04080n or yca:F0T03_19050 or yca:F0T03_03710 or hht:F506_08165 or yca:F0T03_12525

9. Glucosamine--Fructose-6-Phosphate Aminotransferase (Isomerizing), EC 2.6.1.16
   L-Glutamine + D-fructose-6-phosphate <=> D-Glucosamine phosphate + L-Glutamate  (cytosol)
   Genes: lfb:C1X05_09295 or bha:BH0268 or yca:F0T03_21790

10. GLUDC, EC 4.1.1.15
   L-Glutamate + H+ => GABA + CO2  (cytosol)
   Genes: yca:F0T03_19060

11. (S)-1-Pyrroline-5-Carboxylate:Nadp+ Oxidoreductase, EC 1.5.1.12
   2 H2O + NADP + 1-Pyrroline-5-carboxylate <=> NADPH + L-Glutamate + H+  (cytosol)
   Genes: yca:F0T03_12990 or cgd:CR3_2795

12. 1-Pyrroline-5-Carboxylate Dehydrogenase, EC 1.5.1.12
   2 H2O + NAD + 1-Pyrroline-5-carboxylate <=> NADH + L-Glutamate + H+  (cytosol)
   Genes: yca:F0T03_12990 or cgd:CR3_2795

13. Glutamate-Ammonia Ligase, EC 6.3.1.2
   ATP + NH3 + L-Glutamate => ADP + Phosphate + L-Glutamine + H+  (cytosol)
   Genes: yca:F0T03_00170

14. AS, EC 6.3.5.4
   H2O + ATP + L-Aspartate + L-Glutamine => PPi + AMP + L-Glutamate + 2 H+ + L-Asparagine  (cytosol)
   Genes: yca:F0T03_15550

15. ASNN, EC 3.5.1.1, 3.5.1.38
   H2O + L-Asparagine => NH3 + L-Aspartate  (cytosol)
   Genes: yca:F0T03_08500 or hht:F506_08165 or yca:F0T03_11520

16. L-Aspartate:ammonia ligase (AMP-forming), EC 6.3.1.1, 6.3.5.4
   ATP + NH3 + L-Aspartate => L-Asparagine + PPi + AMP + 2 H+  (cytosol)
   Genes: yca:F0T03_00020

17. L-Aspartate ammonia-lyase, EC 3.5.1.38, 4.3.1.1
   L-Aspartate <=> NH3 + Fumarate  (cytosol)
   Genes: nev:NTE_00759 or yal:AT01_2885

18. 2-(Nomega-L-arginino)succinate arginine-lyase (fumarate-forming), EC 4.3.2.1
   L-Argininosuccinate <=> L-Arginine + Fumarate  (cytosol)
   Genes: cbol:CGC65_22565 or yca:F0T03_00610

19. L-ASPARTATE-OXIDASE-RXN, EC 1.4.3.16, 1.4.3.2
   H2O + O2 + L-Aspartate => NH3 + H2O2 + Oxaloacetate  (cytosol)
   Genes: yca:F0T03_05515

20. 2-Oxosuccinamate amidohydrolase, EC 3.5.1.-, 3.5.1.3
   2-Oxosuccinamate + H2O <=> NH3 + Oxaloacetate  (cytosol)
   Genes: hgn:E6W36_08880 or yca:F0T03_16770

21. Aspartate Racemase, EC 5.1.1.13
   L-Aspartate <=> D-Aspartate  (cytosol)
   Genes: yca:F0T03_07400 or yca:F0T03_12005

22. ARGSS, EC 6.3.4.5
   ATP + L-Aspartate + Citrulline => PPi + AMP + 2 H+ + L-Argininosuccinate  (cytosol)
   Genes: yca:F0T03_13850

23. Succinate-Semialdehyde Dehydrogenase (Nad(P)+), EC 1.2.1.16, 1.2.1.79
   4-Oxobutanoate + H2O + NADP <=> NADPH + Succinate + 2 H+  (cytosol)
   Genes: yca:F0T03_19580

24. Succinate-semialdehyde dehydrogenase, EC 1.2.1.16, 1.2.1.24
   H2O + NAD + 4-Oxobutanoate <=> NADH + Succinate + 2 H+  (cytosol)
   Genes: yca:F0T03_19580

Subsystem: Alanine, aspartate and glutamate metabolism